Pathway: Pyrimidine metabolism - Gimesia algae
KEGG pathway gax00240
Organism: Gimesia algae (Prokaryotes > Bacteria > Planctomycetota > Gimesia)
The steps and any description are KEGG's general ones. This genome's genes are matched to them by orthology.
Only part of this genome's gene assignments is listed here.
Class: Metabolism > Nucleotide metabolism

Pyrimidine ribonucleotide biosynthesis, UMP => UDP/UTP,CDP/CTP (module M00052, complete in this genome):
1. UMP <=> UDP. ATP + UMP <=> ADP + UDP (R00158, EC 2.7.4.22). Catalysed by uridylate kinase: pyrH_1 (Pan161_36810).
2. UDP <=> UTP. ATP + UDP <=> ADP + UTP (R00156, EC 2.7.4.6). Catalysed by nucleoside-diphosphate kinase: ndk (Pan161_21780).
3. UTP => CTP. ATP + UTP + Ammonia <=> ADP + Orthophosphate + CTP (R00571, EC 6.3.4.2). Catalysed by CTP synthase: pyrG (Pan161_35940). Alternatively: ATP + UTP + L-Glutamine + H2O <=> ADP + Orthophosphate + CTP + L-Glutamate (R00573, EC 6.3.4.2). Catalysed by CTP synthase: pyrG.
4. CTP <=> CDP. ATP + CDP <=> ADP + CTP (R00570, EC 2.7.4.6). Catalysed by nucleoside-diphosphate kinase: ndk.

Deoxyribonucleotide biosynthesis, ADP/GDP/CDP/UDP => dATP/dGTP/dCTP/dUTP (module M00053, complete in this genome):
1. ADP => dADP. dADP + Thioredoxin disulfide + H2O <=> Thioredoxin + ADP (R02017, EC 1.17.4.1). Catalysed by ribonucleoside-diphosphate reductase alpha chain: nrdA (Pan161_26260); ribonucleoside-diphosphate reductase beta chain: nrdB (Pan161_26250).
2. dADP => dATP. ATP + dADP <=> ADP + dATP (R01137, EC 2.7.4.6). Catalysed by nucleoside-diphosphate kinase: ndk.
3. New starting compound: GDP => dGDP. dGDP + Thioredoxin disulfide + H2O <=> GDP + Thioredoxin (R02019, EC 1.17.4.1). Catalysed by ribonucleoside-diphosphate reductase alpha chain: nrdA; ribonucleoside-diphosphate reductase beta chain: nrdB.
4. dGDP => dGTP. ATP + dGDP <=> ADP + dGTP (R01857, EC 2.7.4.6). Catalysed by nucleoside-diphosphate kinase: ndk.
5. New starting compound: CDP => dCDP. dCDP + Thioredoxin disulfide + H2O <=> Thioredoxin + CDP (R02024, EC 1.17.4.1). Catalysed by ribonucleoside-diphosphate reductase alpha chain: nrdA; ribonucleoside-diphosphate reductase beta chain: nrdB.
6. dCDP <=> dCTP. ATP + dCDP <=> ADP + dCTP (R02326, EC 2.7.4.6). Catalysed by nucleoside-diphosphate kinase: ndk.
7. New starting compound: UDP => dUDP. dUDP + Thioredoxin disulfide + H2O <=> Thioredoxin + UDP (R02018, EC 1.17.4.1). Catalysed by ribonucleoside-diphosphate reductase alpha chain: nrdA; ribonucleoside-diphosphate reductase beta chain: nrdB.
8. dUDP <=> dUTP. ATP + dUDP <=> ADP + dUTP (R02331, EC 2.7.4.6). Catalysed by nucleoside-diphosphate kinase: ndk.

Pyrimidine deoxyribonucleotide biosynthesis, UDP => dTTP (module M00938, partly present):
1. UDP => dUDP. Reaction R02018 (nrdA, nrdB), as in step 7 of module M00053.
2. dUDP <=> dUTP. Reaction R02331 (ndk), as in step 8 of module M00053.
3. dUTP => dUMP. Reaction R02100.
4. dUMP => dTMP. 5,10-Methylenetetrahydrofolate + dUMP + NADPH + H+ <=> Tetrahydrofolate + dTMP + NADP+ (R06613, EC 2.1.1.148). Catalysed by thymidylate synthase (FAD): thyX (Pan161_56250).
5. dTMP => dTDP. ATP + dTMP <=> ADP + dTDP (R02094, EC 2.7.4.9). Catalysed by dTMP kinase: tmk (Pan161_61330).
6. dTDP <=> dTTP. ATP + dTDP <=> ADP + dTTP (R02093, EC 2.7.4.6). Catalysed by nucleoside-diphosphate kinase: ndk.

Further reactions:
- L-Glutamine => Carbamoyl phosphate. 2 ATP + L-Glutamine + HCO3- + H2O <=> 2 ADP + Orthophosphate + L-Glutamate + Carbamoyl phosphate (R00575, EC 6.3.5.5). Catalysed by carbamoyl-phosphate synthase large subunit: carB (Pan161_58270); carbamoyl-phosphate synthase small subunit: carA (Pan161_21760).
- Carbamoyl phosphate => N-Carbamoyl-L-aspartate. Carbamoyl phosphate + L-Aspartate <=> Orthophosphate + N-Carbamoyl-L-aspartate (R01397, EC 2.1.3.2). Catalysed by aspartate carbamoyltransferase catalytic subunit: pyrB (Pan161_09980).
- N-Carbamoyl-L-aspartate <=> (S)-Dihydroorotate. (S)-Dihydroorotate + H2O <=> N-Carbamoyl-L-aspartate (R01993, EC 3.5.2.3). Catalysed by dihydroorotase: pyrC_1 (Pan161_09630), pyrC_2 (Pan161_09990).
- (S)-Dihydroorotate <=> Orotate. (S)-Dihydroorotate + NAD+ <=> Orotate + H+ + NADH (R01869, EC 1.3.1.14). Catalysed by dihydroorotate dehydrogenase electron transfer subunit: pyrK (Pan161_37100); dihydroorotate dehydrogenase (NAD+) catalytic subunit: pyrD (Pan161_41040).
- Orotate + 5-Phospho-alpha-D-ribose 1-diphosphate <=> Orotidine 5'-phosphate. Orotidine 5'-phosphate + Diphosphate <=> Orotate + 5-Phospho-alpha-D-ribose 1-diphosphate (R01870, EC 2.4.2.10). Catalysed by orotate phosphoribosyltransferase: pyrE (Pan161_03150).
- UMP => Uridine. UMP + H2O <=> Uridine + Orthophosphate (R00963, EC 3.1.3.5). Catalysed by 5'-nucleotidase: yutF (Pan161_41110); 5'/3'-nucleotidase: surE (Pan161_40330).
- dUMP => dUDP. ATP + dUMP <=> ADP + dUDP (R02098, EC 2.7.4.9). Catalysed by dTMP kinase: tmk.
- dUMP => Deoxyuridine. dUMP + H2O <=> Deoxyuridine + Orthophosphate (R02102, EC 3.1.3.5). Catalysed by 5'-nucleotidase: yutF; 5'/3'-nucleotidase: surE.
- dTMP => Thymidine. dTMP + H2O <=> Thymidine + Orthophosphate (R01569, EC 3.1.3.5). Catalysed by 5'-nucleotidase: yutF; 5'/3'-nucleotidase: surE.
- dTTP => dTMP. dTTP + H2O <=> dTMP + Diphosphate (R11323, EC 3.6.1.9, 3.6.1.-). Catalysed by nucleoside triphosphate diphosphatase: mazG (Pan161_54650); nucleoside triphosphate pyrophosphatase: yhdE (Pan161_44360).
- UTP => UMP. UTP + H2O <=> UMP + Diphosphate (R00662, EC 3.6.1.9, 3.6.1.-). Catalysed by nucleoside triphosphate diphosphatase: mazG; nucleoside triphosphate pyrophosphatase: yhdE.
- CTP => CMP. CTP + H2O <=> CMP + Diphosphate (R00515, EC 3.6.1.9, 3.6.1.-). Catalysed by nucleoside triphosphate diphosphatase: mazG; nucleoside triphosphate pyrophosphatase: yhdE.
- Cytosine => Uracil. Cytosine + H2O <=> Uracil + Ammonia (R00974, EC 3.5.4.1). Catalysed by cytosine/creatinine deaminase: tadA_2 (Pan161_54920).
- CMP => Cytidine. CMP + H2O <=> Cytidine + Orthophosphate (R00511, EC 3.1.3.5). Catalysed by 5'-nucleotidase: yutF; 5'/3'-nucleotidase: surE.
- CMP <=> CDP. ATP + CMP <=> ADP + CDP (R00512, EC 2.7.4.25). Catalysed by CMP/dCMP kinase: cmk (Pan161_07530).
- dCMP => Deoxycytidine. dCMP + H2O <=> Deoxycytidine + Orthophosphate (R01664, EC 3.1.3.5). Catalysed by 5'-nucleotidase: yutF; 5'/3'-nucleotidase: surE.
- dCMP <=> dCDP. ATP + dCMP <=> ADP + dCDP (R01665, EC 2.7.4.25). Catalysed by CMP/dCMP kinase: cmk.
- 2'-Deoxy-5-hydroxymethylcytidine-5'-diphosphate => 2'-Deoxy-5-hydroxymethylcytidine-5'-triphosphate. 2'-Deoxy-5-hydroxymethylcytidine-5'-diphosphate + ATP <=> 2'-Deoxy-5-hydroxymethylcytidine-5'-triphosphate + ADP (R00139, EC 2.7.4.6). Catalysed by nucleoside-diphosphate kinase: ndk.
- dCTP => dUTP. dCTP + H2O <=> dUTP + Ammonia (R02325, EC 3.5.4.13). Catalysed by dCTP deaminase: dcd (Pan161_54740).
- 5-Methylcytosine => Thymine. 5-Methylcytosine + H2O <=> Thymine + Ammonia (R01411, EC 3.5.4.1). Catalysed by cytosine/creatinine deaminase: tadA_2.
- 3'-UMP => Uridine. 3'-UMP + H2O <=> Uridine + Orthophosphate (R01877, EC 3.1.3.6). Catalysed by 5'/3'-nucleotidase: surE.
- 3'-CMP => Cytidine. 3'-CMP + H2O <=> Cytidine + Orthophosphate (R02370, EC 3.1.3.6). Catalysed by 5'/3'-nucleotidase: surE.

Modules complete in this genome:
- Pyrimidine ribonucleotide biosynthesis, UMP => UDP/UTP,CDP/CTP (M00052)
- Deoxyribonucleotide biosynthesis, ADP/GDP/CDP/UDP => dATP/dGTP/dCTP/dUTP (M00053)
